EMBL GEMs Nocardia crassostreae NBRC 100342: Membrane bioenergetics
Organism: Nocardia crassostreae NBRC 100342
3 reactions and 3 genes.
The model file names no subsystems; reactions are grouped by the subsystem or pathway that their identifiers have in BiGG, VMH, KEGG or MetaCyc, so a group may be only a fragment of its pathway.

- FMN + H+ + NADPH -> NADP+ + Flavin mononucleotide reduced in the cytosol. FMN reductase  NADPH dependent, encoded by WP_067546233.1.
- H+ + NADH + Menaquinone 7 -> NAD+ + Menaquinol 7 in the cytosol. NADH dehydrogenase  Menaquinone 7  no proton, encoded by WP_067539212.1 or WP_067540190.1.
- 2 H+ [cytosol] + Nitrate [cytosol] + Menaquinol 7 [cytosol] -> H2O [cytosol] + Nitrite [cytosol] + 2 H+ [extracellular space] + Menaquinone 7 [cytosol]. Nitrate reductase, no gene assigned.